Alginate biosynthesis in Flavobacterium silvisoli

Class: Glycan biosynthesis. Proteins placed by automatic annotation (unreviewed entries).

Other members. Genes: EZL74_08635 (A0A4Q9YX27)
